Protoporphyrin-IX biosynthesis in Salinibacterium amurskyense

Class: Porphyrin-containing compound metabolism. Proteins placed by automatic annotation (unreviewed entries).

Sub-pathway: 5-aminolevulinate from L-glutamyl-tRNA(Glu)
Step 1 of 2: glutamyl-tRNA reductase (EC 1.2.1.70). Genes: hemA (CLV85_0165, A0A2M9D5U0)
  (S)-4-amino-5-oxopentanoate + tRNA(Glu) + NADP(+) = L-glutamyl-tRNA(Glu) + NADPH + H(+) [RHEA:12344]
Step 2 of 2: glutamate-1-semialdehyde 2,1-aminomutase (EC 5.4.3.8). Genes: hemL (CLV85_0158, A0A2M9D5J9)
  (S)-4-amino-5-oxopentanoate = 5-aminolevulinate [RHEA:14265]

Sub-pathway: coproporphyrinogen-III from 5-aminolevulinate
Step 1 of 4: porphobilinogen synthase (EC 4.2.1.24). Genes: CLV85_0159 (A0A2M9D5K1)
  2 5-aminolevulinate = porphobilinogen + 2 H2O + H(+) [RHEA:24064]
Step 3 of 4: uroporphyrinogen-III synthase (EC 4.2.1.75). Genes: CLV85_0154 (A0A2M9D5J2)
  hydroxymethylbilane = uroporphyrinogen III + H2O [RHEA:18965]
Step 4 of 4: uroporphyrinogen decarboxylase (EC 4.1.1.37). Genes: hemE (CLV85_0164, A0A2M9D5K6)
  uroporphyrinogen III + 4 H(+) = coproporphyrinogen III + 4 CO2 [RHEA:19865]
